Thiamine biosynthesis in Laceyella sacchari FBKL4.010

Genome GCA_002893785.1 (Bacilli); 8 of 11 orthologous groups present.

- ThiC, 4-amino-2-methyl-5-hydroxymethylpyrimidine (HMP) synthase ThiC (COG0422; EC 4.1.99.17): C1X05_13780 (AUS09781.1, 582 aa)
  5-amino-1-(5-phospho-beta-D-ribosyl)imidazole + S-adenosyl-L-methionine = 4-amino-2-methyl-5-(phosphooxymethyl)pyrimidine + CO + 5'-deoxyadenosine + formate + L-methionine + 3 H(+)
- ThiD, Hydroxymethylpyrimidine/phosphomethylpyrimidine kinase (COG0351; EC 2.7.1.49;EC 2.7.4.7): C1X05_02940 (AUS07885.1, 270 aa), C1X05_05065 (AUS08259.1, 271 aa)
  4-amino-5-hydroxymethyl-2-methylpyrimidine + ATP = 4-amino-2-methyl-5-(phosphooxymethyl)pyrimidine + ADP + H(+); 4-amino-2-methyl-5-(phosphooxymethyl)pyrimidine + ATP = 4-amino-2-methyl-5-(diphosphooxymethyl)pyrimidine + ADP
- ThiS, Sulfur carrier protein ThiS (COG2104): C1X05_11800 (AUS10483.1, 65 aa)
- ThiE, Thiamine monophosphate synthase (COG0352; EC 2.5.1.3): C1X05_05060 (AUS08258.1, 212 aa), C1X05_11810 (AUS09430.1, 202 aa)
  (1) 2-[(2R,5Z)-2-carboxy-4-methylthiazol-5(2H)-ylidene]ethyl phosphate + 4-amino-2-methyl-5-(diphosphooxymethyl)pyrimidine + 2 H(+) = thiamine phosphate + CO2 + diphosphate. (2) 2-(2-carboxy-4-methylthiazol-5-yl)ethyl phosphate + 4-amino-2-methyl-5-(diphosphooxymethyl)pyrimidine + 2 H(+) = thiamine phosphate + CO2 + diphosphate. (3) 4-methyl-5-(2-phosphooxyethyl)-thiazole + 4-amino-2-methyl-5-(diphosphooxymethyl)pyrimidine + H(+) = thiamine phosphate + diphosphate
- ThiI, Adenylyl- and sulfurtransferase ThiI (COG0301; EC 2.8.1.4): C1X05_11710 (AUS09414.1, 399 aa)
  [ThiI sulfur-carrier protein]-S-sulfanyl-L-cysteine + a uridine in tRNA + 2 reduced [2Fe-2S]-[ferredoxin] + ATP + H(+) = [ThiI sulfur-carrier protein]-L-cysteine + a 4-thiouridine in tRNA + 2 oxidized [2Fe-2S]-[ferredoxin] + AMP + diphosphate
- ThiG, Thiazole synthase ThiGH, ThiG subunit (COG2022; EC 2.8.1.10): C1X05_11795 (AUS09428.1, 254 aa)
  [ThiS sulfur-carrier protein]-C-terminal-Gly-aminoethanethioate + 2-iminoacetate + 1-deoxy-D-xylulose 5-phosphate = [ThiS sulfur-carrier protein]-C-terminal Gly-Gly + 2-[(2R,5Z)-2-carboxy-4-methylthiazol-5(2H)-ylidene]ethyl phosphate + 2 H2O + H(+)
- ThiH, 2-iminoacetate synthase ThiH (COG1060; EC 4.1.99.19): C1X05_03220 (AUS07934.1, 367 aa), C1X05_05020 (AUS08252.1, 370 aa)
  L-tyrosine + S-adenosyl-L-methionine + NADPH = 2-iminoacetate + 4-methylphenol + 5'-deoxyadenosine + L-methionine + NADP(+)
- ThiN, Thiamine pyrophosphokinase (COG1564; EC 2.7.6.2): C1X05_10970 (AUS09290.1, 221 aa)
  thiamine + ATP = thiamine diphosphate + AMP + H(+)
Not found in this genome: ThiL (COG0611), ThiM (COG2145), ThiR (COG1992)
